Organism: Micromonas commoda
Source: MapMan bin assignment (PLAZA 5.0)

Genes assigned to this bin (1):
- MCO06G059

MapMan bin: Cellular respiration > oxidative phosphorylation > cytochrome c oxidase complex > accessory assembly components > component COX17
Identifier: 2.4.5.2.5
Parent bin: Cellular respiration > oxidative phosphorylation > cytochrome c oxidase complex > accessory assembly components
